Tetrahydrofolate interconversion in Maritimibacter fusiformis

Class: One-carbon metabolism. Proteins placed by automatic annotation (unreviewed entries).

Member: glycine hydroxymethyltransferase (EC 2.1.2.1); D-alanine 2-hydroxymethyltransferase (EC 2.1.2.7). Genes: glyA (FVF75_12650, A0A5D0RII2)
  (6R)-5,10-methylene-5,6,7,8-tetrahydrofolate + glycine + H2O = (6S)-5,6,7,8-tetrahydrofolate + L-serine [RHEA:15481]
  (6R)-5,10-methylene-5,6,7,8-tetrahydrofolate + D-alanine + H2O = 2-methylserine + (6S)-5,6,7,8-tetrahydrofolate [RHEA:10064]
Member: methylenetetrahydrofolate reductase (NADH) (EC 1.5.1.54); methylenetetrahydrofolate reductase [NAD(P)H] (EC 1.5.1.20). Genes: metF (FVF75_02510, A0A5D0RR85)
  (6S)-5-methyl-5,6,7,8-tetrahydrofolate + NAD(+) = (6R)-5,10-methylene-5,6,7,8-tetrahydrofolate + NADH + H(+) [RHEA:19821]
Member: formate--tetrahydrofolate ligase (EC 6.3.4.3). Genes: fhs (FVF75_10825, A0A5D0RJR7)
  (6S)-5,6,7,8-tetrahydrofolate + formate + ATP = (6R)-10-formyltetrahydrofolate + ADP + phosphate [RHEA:20221]
Member: methenyltetrahydrofolate cyclohydrolase (EC 3.5.4.9); methylenetetrahydrofolate dehydrogenase (NADP(+)) (EC 1.5.1.5). Genes: folD (FVF75_10820, A0A5D0RH51)
  (6R)-5,10-methenyltetrahydrofolate + H2O = (6R)-10-formyltetrahydrofolate + H(+) [RHEA:23700]
  (6R)-5,10-methylene-5,6,7,8-tetrahydrofolate + NADP(+) = (6R)-5,10-methenyltetrahydrofolate + NADPH [RHEA:22812]
